One subsystem of 16bestgem Dictyota dichotoma MALE, a genome-scale metabolic model of Dictyota dichotoma: 4 reactions and 3 genes.

1. Chorismate pyruvatemutase
   chorismate <=> prephenate  (cytosol)
   Genes: D_dichotoma_M_contig1865_5578_1

2. L-Aspartate:2-oxoglutarate aminotransferase
   L-arogenate + oxaloacetate <=> prephenate + L-aspartate  (cytosol)
   Genes: (D_dichotoma_M_contig3834_12714_1) or (D_dichotoma_M_contig202_6418_1)

3. L-arogenate:2-oxoglutarate aminotransferase
   L-arogenate + 2-oxoglutarate <=> prephenate + L-glutamate  (cytosol)
   Genes: (D_dichotoma_M_contig3834_12714_1) or (D_dichotoma_M_contig202_6418_1)

4. L-arogenate:NAD+ oxidoreductase
   L-arogenate + NADP+ => L-tyrosine + CO2 + NADPH  (cytosol)
   Genes: D_dichotoma_M_contig202_6418_1

Genes: D_dichotoma_M_contig1865_5578_1, D_dichotoma_M_contig3834_12714_1, D_dichotoma_M_contig202_6418_1

Subsystem: L-tyrosine biosynthesis II